Thiamine biosynthesis in Candidatus Ruthia magnifica Cm Calyptogena magnifica

Genome GCF_000015105.1 (Gammaproteobacteria); 6 of 11 orthologous groups present.

- ThiC, 4-amino-2-methyl-5-hydroxymethylpyrimidine (HMP) synthase ThiC (COG0422; EC 4.1.99.17): RMAG_RS02060 (WP_011737797.1, 622 aa)
  5-amino-1-(5-phospho-beta-D-ribosyl)imidazole + S-adenosyl-L-methionine = 4-amino-2-methyl-5-(phosphooxymethyl)pyrimidine + CO + 5'-deoxyadenosine + formate + L-methionine + 3 H(+)
- ThiD, Hydroxymethylpyrimidine/phosphomethylpyrimidine kinase (COG0351; EC 2.7.1.49;EC 2.7.4.7): RMAG_RS04740 (WP_011738288.1, 250 aa)
  4-amino-5-hydroxymethyl-2-methylpyrimidine + ATP = 4-amino-2-methyl-5-(phosphooxymethyl)pyrimidine + ADP + H(+); 4-amino-2-methyl-5-(phosphooxymethyl)pyrimidine + ATP = 4-amino-2-methyl-5-(diphosphooxymethyl)pyrimidine + ADP
- ThiS, Sulfur carrier protein ThiS (COG2104): RMAG_RS04365 (WP_011738219.1, 66 aa)
- ThiE, Thiamine monophosphate synthase (COG0352; EC 2.5.1.3): RMAG_RS00450 (WP_011737507.1, 193 aa), RMAG_RS05070 (WP_011738347.1, 307 aa)
  (1) 2-[(2R,5Z)-2-carboxy-4-methylthiazol-5(2H)-ylidene]ethyl phosphate + 4-amino-2-methyl-5-(diphosphooxymethyl)pyrimidine + 2 H(+) = thiamine phosphate + CO2 + diphosphate. (2) 2-(2-carboxy-4-methylthiazol-5-yl)ethyl phosphate + 4-amino-2-methyl-5-(diphosphooxymethyl)pyrimidine + 2 H(+) = thiamine phosphate + CO2 + diphosphate. (3) 4-methyl-5-(2-phosphooxyethyl)-thiazole + 4-amino-2-methyl-5-(diphosphooxymethyl)pyrimidine + H(+) = thiamine phosphate + diphosphate
- ThiG, Thiazole synthase ThiGH, ThiG subunit (COG2022; EC 2.8.1.10): RMAG_RS04145 (WP_011738176.1, 260 aa)
  [ThiS sulfur-carrier protein]-C-terminal-Gly-aminoethanethioate + 2-iminoacetate + 1-deoxy-D-xylulose 5-phosphate = [ThiS sulfur-carrier protein]-C-terminal Gly-Gly + 2-[(2R,5Z)-2-carboxy-4-methylthiazol-5(2H)-ylidene]ethyl phosphate + 2 H2O + H(+)
- ThiL, Thiamine monophosphate kinase (COG0611; EC 2.7.4.16): RMAG_RS02105 (WP_011737806.1, 309 aa)
  thiamine phosphate + ATP = thiamine diphosphate + ADP
Not found in this genome: ThiI (COG0301), ThiH (COG1060), ThiM (COG2145), ThiN (COG1564), ThiR (COG1992)
